EMBL GEMs Xanthomonas sacchari R1: Pyruvate metabolism
Organism: Xanthomonas sacchari R1
10 reactions and 8 genes.
The model file names no subsystems; reactions are grouped by the subsystem or pathway that their identifiers have in BiGG, VMH, KEGG or MetaCyc, so a group may be only a fragment of its pathway.

1. Acetate kinase, EC 2.7.2.15
   Acetate + ATP <-> Acetyl phosphate + ADP  (cytosol)
   Genes: WP_043092815.1

2. Phosphotransacetylase, EC 2.3.1.8
   Acetyl-CoA + Phosphate <-> Acetyl phosphate + CoA  (cytosol)

3. Acetyl-CoA synthetase, EC 6.2.1.1
   Acetate + ATP + CoA -> Acetyl-CoA + AMP + Diphosphate  (cytosol)
   Genes: WP_043093837.1

4. Succinyl-CoA:acetate CoA transferase, EC 2.8.3.18
   Acetate + Succinyl-CoA <-> Acetyl-CoA + Succinate  (cytosol)
   Genes: WP_043093522.1

5. Aldose reductase (acetol)
   Acetol + H+ + NADPH -> (S)-Propane-1,2-diol + NADP+  (cytosol)

6. Lactate racemase, EC 5.1.2.1
   L-Lactate <-> D-Lactate  (cytosol)

7. D-Lactaldehyde NAD+ oxidoreductase (glutathione-formylating)
   Reduced glutathione + D-Lactaldehyde + NAD+ <-> H+ + (R)-S-Lactoylglutathione + NADH  (cytosol)
   Genes: WP_017912530.1

8. Sodium transport out via ABC system, EC 3.6.3.15, 3.6.3.7
   ATP [cytosol] + H2O [cytosol] + Sodium [cytosol] -> ADP [cytosol] + H+ [cytosol] + Phosphate [cytosol] + Sodium [extracellular space]
   Genes: WP_017908432.1 and WP_017915440.1

9. Alcohol dehydrogenase  reverse rxn  acetaldehyde   ethanol, EC 1.1.1.71
   Acetaldehyde + H+ + NADH -> Ethanol + NAD+  (cytosol)
   Genes: WP_043093909.1

10. Alcohol dehydrogenase (ethanol), EC 1.1.1.71
   Ethanol + NAD+ <-> Acetaldehyde + H+ + NADH  (cytosol)
   Genes: WP_017912530.1 or WP_043092880.1 or WP_043093909.1